O-Antigen repeat unit biosynthesis - Microbacterium resistens
KEGG pathway mrn00542
Organism: Microbacterium resistens (Prokaryotes > Bacteria > Actinomycetota > Microbacterium)
The steps and any description are KEGG's general ones. This genome's genes are matched to them by orthology.
Class: Metabolism > Glycan biosynthesis and metabolism

[Genes]
K8F61_07350: undecaprenyl/decaprenyl-phosphate alpha-N-acetylglucosaminyl 1-phosphate transferase [K02851; EC 2.7.8.33, 2.7.8.35]
